Organism: Elaeis guineensis
Source: MapMan bin assignment (PLAZA 5.0)

Genes assigned to this bin (1):
- p5.00_sc00161_p0026

MapMan bin: Amino acid metabolism > biosynthesis > glutamate family > histidine > histidinol dehydrogenase
Identifier: 4.1.1.2.9
Parent bin: Amino acid metabolism > biosynthesis > glutamate family > histidine
